Hexose metabolism in Ciconia maguari

Class: Carbohydrate metabolism. Proteins placed by automatic annotation (unreviewed entries).

Member: aldose 1-epimerase (EC 5.1.3.3). Genes: Galm (CICMAG_R09211, A0A7L0B5D9)
  alpha-D-glucose = beta-D-glucose [RHEA:10264]
  alpha-D-galactose = beta-D-galactose [RHEA:28675]
Member: hexokinase (EC 2.7.1.1); glucokinase (EC 2.7.1.2). Genes: Hk2 (CICMAG_R00382, A0A7L0ADF1), Gck (CICMAG_R12439, A0A7L0ANU8), Hk1_1 (CICMAG_R04442, A0A7L0AXU9), Hk1_0 (CICMAG_R04439, A0A7L0B1Y0)
  D-glucose + ATP = D-glucose 6-phosphate + ADP + H(+) [RHEA:17825]
  a D-hexose + ATP = a D-hexose 6-phosphate + ADP + H(+) [RHEA:22740]
  D-fructose + ATP = D-fructose 6-phosphate + ADP + H(+) [RHEA:16125]
Member: hexokinase (EC 2.7.1.1); glucokinase (EC 2.7.1.2). Genes: Hk3 (CICMAG_R07908, A0A7L0B594)
  D-glucose + ATP = D-glucose 6-phosphate + ADP + H(+) [RHEA:17825]
  a D-hexose + ATP = a D-hexose 6-phosphate + ADP + H(+) [RHEA:22740]
  D-fructose + ATP = D-fructose 6-phosphate + ADP + H(+) [RHEA:16125]
  D-mannose + ATP = D-mannose 6-phosphate + ADP + H(+) [RHEA:11028]
